Thiamine diphosphate biosynthesis in Rasamsonia emersonii CBS 393.64

Class: Cofactor biosynthesis. Proteins placed by automatic annotation (unreviewed entries).

Sub-pathway: thiamine phosphate from 4-amino-2-methyl-5-diphosphomethylpyrimidine and 4-methyl-5-(2-phosphoethyl)-thiazole
Step 1 of 1: thiamine phosphate synthase (EC 2.5.1.3); hydroxyethylthiazole kinase (EC 2.7.1.50). Genes: T310_4799 (A0A0F4YTK0)
  4-methyl-5-(2-phosphooxyethyl)-thiazole + 4-amino-2-methyl-5-(diphosphooxymethyl)pyrimidine + H(+) = thiamine phosphate + diphosphate [RHEA:22328]
  2-(2-carboxy-4-methylthiazol-5-yl)ethyl phosphate + 4-amino-2-methyl-5-(diphosphooxymethyl)pyrimidine + 2 H(+) = thiamine phosphate + CO2 + diphosphate [RHEA:47848]
  2-[(2R,5Z)-2-carboxy-4-methylthiazol-5(2H)-ylidene]ethyl phosphate + 4-amino-2-methyl-5-(diphosphooxymethyl)pyrimidine + 2 H(+) = thiamine phosphate + CO2 + diphosphate [RHEA:47844]
  5-(2-hydroxyethyl)-4-methylthiazole + ATP = 4-methyl-5-(2-phosphooxyethyl)-thiazole + ADP + H(+) [RHEA:24212]

Not placed at a step:
Member. Genes: T310_1310 (A0A0F4Z2S8)
  N(6)-(pyridoxal phosphate)-L-lysyl-[4-amino-5-hydroxymethyl-2-methylpyrimidine phosphate synthase] + L-histidyl-[4-amino-5-hydroxymethyl-2-methylpyrimidine phosphate synthase] + 2 Fe(3+) + 4 H2O = L-lysyl-[4-amino-5-hydroxymethyl-2-methylpyrimidine phosphate synthase] + (2S)-2-amino-5-hydroxy-4-oxopentanoyl-[4-amino-5-hydroxymethyl-2-methylpyrimidine phosphate synthase] + 4-amino-2-methyl-5-(phosphooxymethyl)pyrimidine + 3-oxopropanoate + 2 Fe(2+) + 2 H(+) [RHEA:65756]
Other members. Genes: T310_3318 (A0A0F4YXU4)
